EMBL GEMs Chlorobium limicola DSM 245: Central Metabolism
Organism: Chlorobium limicola DSM 245
4 reactions and 9 genes.
The model file names no subsystems; reactions are grouped by the subsystem or pathway that their identifiers have in BiGG, VMH, KEGG or MetaCyc, so a group may be only a fragment of its pathway.

1. Fumarate reductase / succinate dehydrogenase (irreversible) (periplasmic, membrane potential dissipating) (FRD2rpp)
   Menaquinone 8 [cytosol] + Succinate [cytosol] + 2 H+ [periplasm] => Fumarate [cytosol] + 2 H+ [cytosol] + Menaquinol 8 [cytosol]
   Genes: (WP_012467230.1 and WP_012467231.1 and WP_012467232.1) or (WP_012467327.1 and WP_012467328.1 and WP_012467329.1)

2. Inositol 2-dehydrogenase (INS2D), EC 1.1.1.18
   Myo-Inositol + Nicotinamide adenine dinucleotide => H+ + Nicotinamide adenine dinucleotide - reduced + 2-Inosose  (cytosol)
   Genes: WP_012466796.1

3. Pyruvate synthase (POR)
   Coenzyme A + Pyruvate + Ferredoxin (oxidized form 4:2) => Acetyl-CoA + CO2 + H+ + Ferredoxin (reduced form 4:2)  (cytosol)
   Genes: WP_012465586.1

4. Pyruvate,phosphate dikinase. (PPDK), EC 2.7.9.1
   ATP + Phosphate + Pyruvate => AMP + H+ + Phosphoenolpyruvate + Diphosphate  (cytosol)
   Genes: WP_012465431.1

Genes: WP_012467230.1, WP_012467231.1, WP_012467232.1, WP_012467327.1, WP_012467328.1, WP_012467329.1, WP_012466796.1, WP_012465586.1, WP_012465431.1